Glycogen biosynthesis in Tursiops truncatus

Class: Glycan biosynthesis. Proteins placed by automatic annotation (unreviewed entries).

Member: glycogen(starch) synthase (EC 2.4.1.11). Genes: GYS1 (A0A2U4APC5), GYS2 (A0A2U4BGC3)
  [(1->4)-alpha-D-glucosyl](n) + UDP-alpha-D-glucose = [(1->4)-alpha-D-glucosyl](n+1) + UDP + H(+) [RHEA:18549]
Member: UTP--glucose-1-phosphate uridylyltransferase (EC 2.7.7.9). Genes: UGP2 (A0A2U3V0R8)
  alpha-D-glucose 1-phosphate + UTP + H(+) = UDP-alpha-D-glucose + diphosphate [RHEA:19889]
Other members. Genes: UGP2 (A0ACM8RGH8)
